Glycolysis / Gluconeogenesis - Nitrosomonas stercoris
KEGG pathway nst00010
Organism: Nitrosomonas stercoris (Prokaryotes > Bacteria > Betaproteobacteria > Nitrosomonas)
The steps and any description are KEGG's general ones. This genome's genes are matched to them by orthology.
Class: Metabolism > Carbohydrate metabolism

Glycolysis (Embden-Meyerhof pathway), glucose => pyruvate (module M00001, complete in this genome)
Step 1: alpha-D-Glucose => alpha-D-Glucose 6-phosphate. ATP + alpha-D-Glucose <=> ADP + alpha-D-Glucose 6-phosphate (R01786, EC 2.7.1.2). Catalysed by glucokinase: Nstercoris_01198.
Step 2: alpha-D-Glucose 6-phosphate <=> D-Fructose 6-phosphate (R13199, EC 5.3.1.9). Catalysed by glucose-6-phosphate isomerase: Nstercoris_01870.
Step 3: D-Fructose 6-phosphate => D-Fructose 1,6-bisphosphate. ATP + D-Fructose 6-phosphate <=> ADP + D-Fructose 1,6-bisphosphate (R00756, EC 2.7.1.11). Catalysed by ATP-dependent phosphofructokinase / diphosphate-dependent phosphofructokinase: Nstercoris_00062.
Step 4: D-Fructose 1,6-bisphosphate <=> Glycerone phosphate + D-Glyceraldehyde 3-phosphate (R01068, EC 4.1.2.13). Catalysed by fructose-bisphosphate aldolase, class II: Nstercoris_01666.
Step 5: Glycerone phosphate <=> D-Glyceraldehyde 3-phosphate. D-Glyceraldehyde 3-phosphate <=> Glycerone phosphate (R01015, EC 5.3.1.1). Catalysed by triosephosphate isomerase (TIM): Nstercoris_00635.
Step 6: D-Glyceraldehyde 3-phosphate <=> 3-Phospho-D-glyceroyl phosphate. D-Glyceraldehyde 3-phosphate + Orthophosphate + NAD+ <=> 3-Phospho-D-glyceroyl phosphate + NADH + H+ (R01061, EC 1.2.1.12). Catalysed by glyceraldehyde 3-phosphate dehydrogenase (phosphorylating): Nstercoris_01669.
Step 7: 3-Phospho-D-glyceroyl phosphate <=> 3-Phospho-D-glycerate. ATP + 3-Phospho-D-glycerate <=> ADP + 3-Phospho-D-glyceroyl phosphate (R01512, EC 2.7.2.3). Catalysed by phosphoglycerate kinase: Nstercoris_01668.
Step 8: 3-Phospho-D-glycerate <=> 2-Phospho-D-glycerate. 2-Phospho-D-glycerate <=> 3-Phospho-D-glycerate (R01518, EC 5.4.2.11). Catalysed by 2,3-bisphosphoglycerate-dependent phosphoglycerate mutase: Nstercoris_00636, Nstercoris_00753.
Step 9: 2-Phospho-D-glycerate <=> Phosphoenolpyruvate. 2-Phospho-D-glycerate <=> Phosphoenolpyruvate + H2O (R00658, EC 4.2.1.11). Catalysed by enolase 1/2/3: Nstercoris_00973.
Step 10: Phosphoenolpyruvate => Pyruvate. ATP + Pyruvate <=> ADP + Phosphoenolpyruvate (R00200, EC 2.7.1.40). Catalysed by pyruvate kinase: Nstercoris_01667.

Pyruvate oxidation, pyruvate => acetyl-CoA (module M00307, complete in this genome)
Step 1: Pyruvate + Thiamin diphosphate => 2-(alpha-Hydroxyethyl)thiamine diphosphate. Pyruvate + Thiamin diphosphate <=> 2-(alpha-Hydroxyethyl)thiamine diphosphate + CO2 (R00014, EC 1.2.4.1). Catalysed by pyruvate dehydrogenase E1 component: Nstercoris_00396.
Step 2: 2-(alpha-Hydroxyethyl)thiamine diphosphate + Enzyme N6-(lipoyl)lysine <=> [Dihydrolipoyllysine-residue acetyltransferase] S-acetyldihydrolipoyllysine + Thiamin diphosphate (R03270, EC 1.2.4.1). Catalysed by pyruvate dehydrogenase E1 component: Nstercoris_00396.
Step 3: [Dihydrolipoyllysine-residue acetyltransferase] S-acetyldihydrolipoyllysine <=> Acetyl-CoA + Enzyme N6-(dihydrolipoyl)lysine. Acetyl-CoA + Enzyme N6-(dihydrolipoyl)lysine <=> CoA + [Dihydrolipoyllysine-residue acetyltransferase] S-acetyldihydrolipoyllysine (R02569, EC 2.3.1.12). Catalysed by pyruvate dehydrogenase E2 component (dihydrolipoyllysine-residue acetyltransferase): Nstercoris_00397.
  Alternative to steps 1-3: Pyruvate => Acetyl-CoA. Pyruvate + CoA + NAD+ <=> Acetyl-CoA + CO2 + NADH + H+ (R00209, EC 1.2.1.104). Catalysed by pyruvate dehydrogenase E1 component: Nstercoris_00396; dihydrolipoyl dehydrogenase: Nstercoris_00038, Nstercoris_02032, Nstercoris_02203; pyruvate dehydrogenase E2 component (dihydrolipoyllysine-residue acetyltransferase): Nstercoris_00397.
Step 4: Enzyme N6-(dihydrolipoyl)lysine <=> Enzyme N6-(lipoyl)lysine. Enzyme N6-(dihydrolipoyl)lysine + NAD+ <=> Enzyme N6-(lipoyl)lysine + NADH + H+ (R07618, EC 1.8.1.4). Catalysed by dihydrolipoyl dehydrogenase: Nstercoris_00038, Nstercoris_02032, Nstercoris_02203.

Further reactions
  D-Fructose 1,6-bisphosphate => D-Fructose 6-phosphate. D-Fructose 1,6-bisphosphate + H2O <=> D-Fructose 6-phosphate + Orthophosphate (R00762, EC 3.1.3.11). Catalysed by fructose-1,6-bisphosphatase I: Nstercoris_01947.
  beta-D-Glucose => beta-D-Glucose 6-phosphate. ATP + beta-D-Glucose <=> ADP + beta-D-Glucose 6-phosphate (R01600, EC 2.7.1.2). Catalysed by glucokinase: Nstercoris_01198.
  alpha-D-Glucose 6-phosphate <=> beta-D-Glucose 6-phosphate (R02739, EC 5.1.3.15, 5.3.1.9). Catalysed by glucose-6-phosphate 1-epimerase: Nstercoris_00817, Nstercoris_00942; glucose-6-phosphate isomerase: Nstercoris_01870.
  alpha-D-Glucose 6-phosphate <=> beta-D-Fructose 6-phosphate (R02740, EC 5.3.1.9). Catalysed by glucose-6-phosphate isomerase: Nstercoris_01870.
  D-Fructose 6-phosphate <=> D-Fructose 1,6-bisphosphate. Diphosphate + D-Fructose 6-phosphate <=> Orthophosphate + D-Fructose 1,6-bisphosphate (R00764, EC 2.7.1.90). Catalysed by ATP-dependent phosphofructokinase / diphosphate-dependent phosphofructokinase: Nstercoris_00062.
  Pyruvate <=> Phosphoenolpyruvate. ATP + Pyruvate + H2O <=> AMP + Phosphoenolpyruvate + Orthophosphate (R00199, EC 2.7.9.2). Catalysed by pyruvate, water dikinase: Nstercoris_02239.
  Acetate => Acetyl-CoA. ATP + Acetate + CoA <=> AMP + Diphosphate + Acetyl-CoA (R00235, EC 6.2.1.1). Catalysed by acetyl-CoA synthetase: Nstercoris_02227.
  Ethanol <=> Acetaldehyde. Ethanol + NAD+ <=> Acetaldehyde + NADH + H+ (R00754, EC 1.1.1.1). Catalysed by S-(hydroxymethyl)glutathione dehydrogenase / alcohol dehydrogenase: Nstercoris_00414.
  D-Glucose 1-phosphate <=> alpha-D-Glucose 6-phosphate (R00959, EC 5.4.2.2). Catalysed by phosphomannomutase / phosphoglucomutase: Nstercoris_00242.

Modules complete in this genome
  Glycolysis, core module involving three-carbon compounds (M00002)
  Glycolysis (Embden-Meyerhof pathway), glucose => pyruvate (M00001)
  Pyruvate oxidation, pyruvate => acetyl-CoA (M00307)
